Organism: Zea mays Il14H
Source: MaizeGDB_E2P2_Il14H E2P2 pathway table (computationally predicted pathway/genome database)

Reactions in order:
1. an acyl-CoA + sn-glycerol 3-phosphate => a 2-lysophosphatidate + coenzyme A (EC 2.3.1.15)
   enzyme: glycerol-3-phosphate 1-O-acyltransferase, encoded by Zm00028ab005250, Zm00028ab024840, Zm00028ab048900, Zm00028ab057020, Zm00028ab064100, Zm00028ab118230, Zm00028ab130370, Zm00028ab140090, Zm00028ab150760, Zm00028ab163720, Zm00028ab178490, Zm00028ab231220, Zm00028ab297390, Zm00028ab331840, Zm00028ab356920, Zm00028ab360600, Zm00028ab368480, Zm00028ab406450
2. an acyl-CoA + a 2-lysophosphatidate => a phosphatidate + coenzyme A (EC 2.3.1.51)
   enzyme: 1-acylglycerol-3-phosphate O-acyltransferase, encoded by Zm00028ab105020, Zm00028ab117520, Zm00028ab154870, Zm00028ab170910, Zm00028ab227090, Zm00028ab299930
3. H2O + a phosphatidate => phosphate + a 1,2-diacyl-sn-glycerol (EC 3.1.3.4)
   enzyme: phosphatidate phosphatase, encoded by Zm00028ab013490, Zm00028ab043720, Zm00028ab062080, Zm00028ab099830, Zm00028ab161300, Zm00028ab171620, Zm00028ab192190, Zm00028ab193840, Zm00028ab218680, Zm00028ab259350, Zm00028ab297700, Zm00028ab317560, Zm00028ab344430, Zm00028ab370480, Zm00028ab418210
   follows step 4
4. CTP + a 1,2-diacyl-sn-glycerol => CDP + a phosphatidate + H+ (EC 2.7.1.174)
   no enzyme is linked to this step in the database
5. 2 1,2-diacyl-sn-glycerol <=> a triacyl-sn-glycerol + a 2-acylglycerol (EC 2.3.1)
   no enzyme is linked to this step in the database
   follows step 3
6. a phosphatidylcholine + a 1,2-diacyl-sn-glycerol => a triacyl-sn-glycerol + a 2-lysophosphatidylcholine (EC 2.3.1.158)
   enzyme: phospholipid:diacylglycerol acyltransferase, encoded by Zm00028ab091150, Zm00028ab102330, Zm00028ab151240, Zm00028ab154640, Zm00028ab194940, Zm00028ab266060, Zm00028ab316760, Zm00028ab322720, Zm00028ab340320
   follows step 3
7. a 1,2-diacyl-sn-glycerol + an acyl-CoA => a triacyl-sn-glycerol + coenzyme A (EC 2.3.1.20)
   enzyme: diacylglycerol O-acyltransferase, encoded by Zm00028ab097560, Zm00028ab110910, Zm00028ab134750, Zm00028ab139580, Zm00028ab160440, Zm00028ab160470, Zm00028ab160490, Zm00028ab194450, Zm00028ab213040, Zm00028ab231830, Zm00028ab268710, Zm00028ab268730, Zm00028ab284860, Zm00028ab288280, Zm00028ab291830, Zm00028ab303010, Zm00028ab326420, Zm00028ab391790, Zm00028ab429180
   follows step 3

Genes (67): Zm00028ab005250, Zm00028ab024840, Zm00028ab048900, Zm00028ab057020, Zm00028ab064100, Zm00028ab118230, Zm00028ab130370, Zm00028ab140090, Zm00028ab150760, Zm00028ab163720, Zm00028ab178490, Zm00028ab231220, Zm00028ab297390, Zm00028ab331840, Zm00028ab356920, Zm00028ab360600, Zm00028ab368480, Zm00028ab406450, Zm00028ab105020, Zm00028ab117520, Zm00028ab154870, Zm00028ab170910, Zm00028ab227090, Zm00028ab299930, Zm00028ab013490, Zm00028ab043720, Zm00028ab062080, Zm00028ab099830, Zm00028ab161300, Zm00028ab171620, Zm00028ab192190, Zm00028ab193840, Zm00028ab218680, Zm00028ab259350, Zm00028ab297700, Zm00028ab317560, Zm00028ab344430, Zm00028ab370480, Zm00028ab418210, Zm00028ab091150, Zm00028ab102330, Zm00028ab151240, Zm00028ab154640, Zm00028ab194940, Zm00028ab266060, Zm00028ab316760, Zm00028ab322720, Zm00028ab340320, Zm00028ab097560, Zm00028ab110910, Zm00028ab134750, Zm00028ab139580, Zm00028ab160440, Zm00028ab160470, Zm00028ab160490, Zm00028ab194450, Zm00028ab213040, Zm00028ab231830, Zm00028ab268710, Zm00028ab268730, Zm00028ab284860, Zm00028ab288280, Zm00028ab291830, Zm00028ab303010, Zm00028ab326420, Zm00028ab391790, Zm00028ab429180

The pathway described above is: diacylglycerol and triacylglycerol biosynthesis

Identifier: TRIGLSYN-PWY
Synonyms: triglyceride biosynthesis; Kennedy pathway; TAG biosynthesis
Pathway class: Fatty Acid and Lipid Biosynthesis
Linked pathways: a triacyl-sn-glycerol -> triacylglycerol degradation
Evidence in the reference record: experimental
References: PMID 22910056, 16135509, 2542283, 19150427

Summary (from the reference record of this pathway):
Triacylglycerol (TAG) is the major lipid reserve in plants and animals. The assembly of TAG occurs in the endoplasmic reticulum (ER). Four consecutive reactions are catalyzed by ER membrane bound enzymes. The two intermediates, phosphatidate and 1,2-diacylglycerol, are also substrates for the synthesis of membrane lipids glycosylglycerides and phosphoglycerides. Thus, the last step in the pathway, catalyzed by diacylglycerol acyltransferase, is the only dedicated step in triacylglycerol synthesis. The traditional Kennedy pathway does not include the reaction (EC 2.3.1.158, phospholipid:diacylglycerol acyltransferase, PDAT) where phospholipid is utilized as the acyl donor in TAG formation. The role of the PDAT route in TAG biosynthesis was clearly shown in yeast[PMID 10829075]. PDAT activity in plants was demonstrated in a few oil seed plants including caster bean[PMID 10829075]. The caster bean seeds have a high content of ricinoleat in the seed oil. Ricinoleat and other unusual fatty acids are modified from acyl groups linked to phospholipids, and transferred to TAG afterwards. PDAT was proposed playing an important role in the last step. However, the contribution of PDAT to TAG biosynthesis in other plants is not clear. Overexpressing or knockout of the Arabidopsis PDAT had no effect on TAG biosynthesis[PMID 15247387, 15907694]. The constitution of different species of saturated and unsaturated fatty acids at the sn-1, sn-2, and sn-3 positions of the glycerol backbone varies among different plants, and is determined by substrate specificities of the three acyltransferases involved in this pathway. The composition of distinct fatty acids in TAG determines the quality and property of lipids of different plants, and also contributes to cold temperature sensitivity of different plants.
